Organism: Seonamhaeicola aphaedonensis. Proteins placed by automatic annotation (unreviewed entries).

Member: thymidylate synthase (EC 2.1.1.45). Genes: thyA (DFQ02_101430, A0A3D9HLM6)
  dUMP + (6R)-5,10-methylene-5,6,7,8-tetrahydrofolate = 7,8-dihydrofolate + dTMP [RHEA:12104]

Pathway: dTTP biosynthesis (pyrimidine metabolism) in Seonamhaeicola aphaedonensis.
